Arginine and proline metabolism in unclassified Agathobaculum (metagenomic species pangenome msp_1017)
Subsystem of Gut microbiome atlas model msp_1017, a genome-scale metabolic model of unclassified Agathobaculum (metagenomic species pangenome msp_1017). It holds 20 reactions.
The model file names no subsystems; reactions are grouped by the subsystem or pathway that their identifiers have in BiGG, VMH, KEGG or MetaCyc, so a group may be only a fragment of its pathway.

- L-Arginine + H+ -> CO2 + Agmatine in the cytosol. L-Arginine carboxy-lyase (EC 4.1.1.19), no gene assigned.
- H2O + Agmatine -> NH3 + N-Carbamoylputrescine in the cytosol. Agmatine iminohydrolase (EC 3.5.3.12), no gene assigned.
- H2O + 2 H+ + N-Carbamoylputrescine -> CO2 + NH3 + Putrescine in the cytosol. N-Carbamoylputrescine amidohydrolase (EC 3.5.1.53), no gene assigned.
- 2-Oxoglutarate + Putrescine <-> L-Glutamate + 4-Aminobutanal in the cytosol. putrescine:2-oxoglutarate aminotransferase (EC 2.6.1.29, 2.6.1.82), no gene assigned.
- ATP + L-Glutamate + H+ <-> ADP + L-Glutamyl 5-phosphate in the cytosol. ATP:L-glutamate 5-phosphotransferase (EC 2.7.2.11), no gene assigned.
- NADP + Phosphate + L-Glutamate5-semialdehyde <-> NADPH + L-Glutamyl 5-phosphate in the cytosol. L-Glutamate-5-semialdehyde:NADP+ 5-oxidoreductase (phosphorylationg) (EC 1.2.1.41), no gene assigned.
- Acetyl-CoA + L-Glutamate -> CoA + H+ + N-Acetyl-L-glutamate in the cytosol. Acetyl-CoA:L-glutamate N-acetyltransferase (EC 2.3.1.1), no gene assigned.
- L-Glutamate + N-Acetylornithine <-> Ornithine + N-Acetyl-L-glutamate in the cytosol. N2-Acetyl-L-ornithine:L-glutamate N-acetyltransferase (EC 2.3.1.35), no gene assigned.
- Ornithine + Carbamoylphosphate -> Phosphate + 2 H+ + Citrulline in the cytosol. Carbamoyl-phosphate:L-ornithine carbamoyltransferase (EC 2.1.3.3), no gene assigned.
- ATP + H+ + N-Acetyl-L-glutamate <-> ADP + n-acetylglutamyl-phosphate in the cytosol. ATP:N-acetyl-L-glutamate 5-phosphotransferase (EC 2.7.2.8), no gene assigned.
- NADP + Phosphate + 2-Acetamido-5-oxopentanoate <-> NADPH + n-acetylglutamyl-phosphate in the cytosol. N-Acetyl-L-glutamate-5-semialdehyde:NADP+ 5-oxidoreductase (EC 1.2.1.38), no gene assigned.
- 2-Oxoglutarate + N-Acetylornithine <-> L-Glutamate + 2-Acetamido-5-oxopentanoate in the cytosol. N2-Acetyl-L-ornithine:2-oxoglutarate aminotransferase (EC 2.6.1.11), no gene assigned.
- H2O + NAD + 4-Aminobutanal -> NADH + 2 H+ + GABA in the cytosol. 4-aminobutanal:NAD+ 1-oxidoreductase (EC 1.2.1.19, 1.2.1.3), no gene assigned.
- H2O + N-Acetylornithine -> Acetate + Ornithine in the cytosol. N2-Acetyl-L-ornithine amidohydrolase (EC 3.5.1.14, 3.5.1.16), no gene assigned.
- NAD + L-Proline <-> NADH + H+ + 1-Pyrroline-5-carboxylate in the cytosol. L-Proline:NAD+ 5-oxidoreductase (EC 1.5.1.2), no gene assigned.
- NADP + L-Proline <-> NADPH + H+ + 1-Pyrroline-5-carboxylate in the cytosol. L-Proline:NADP+ 5-oxidoreductase (EC 1.5.1.2), no gene assigned.
- H2O + 4-Guanidinobutanamide -> NH3 + 4-Guanidinobutanoate in the cytosol. 4-Guanidinobutanamide amidohydrolase (EC 3.5.1.4), no gene assigned.
- NAD + trans-4-Hydroxy-L-proline <-> NADH + H+ + 3-Hydroxy-L-1-pyrroline-5-carboxylate in the cytosol. trans-4-Hydroxy-L-proline:NAD+ 5-oxidoreductase (EC 1.5.1.2, 1.5.1.12), no gene assigned.
- NADP + trans-4-Hydroxy-L-proline <-> NADPH + H+ + 3-Hydroxy-L-1-pyrroline-5-carboxylate in the cytosol. trans-4-Hydroxy-L-proline:NADP+ 5-oxidoreductase (EC 1.5.1.2, 1.5.1.12), no gene assigned.
- D-Aspartate + 4-Hydroxy-2-oxoglutarate <-> Oxaloacetate + 4-Hydroxy-L-glutamate in the cytosol. D-Aspartate:2-oxoglutarate aminotransferase (EC 2.6.1.21), no gene assigned.